Organism: Mycobacterium nonchromogenicum. Proteins placed by automatic annotation (unreviewed entries).

Sub-pathway: sirohydrochlorin from precorrin-2
Step 1 of 1: precorrin-2 dehydrogenase (EC 1.3.1.76). Genes: AWC18_03410 (A0A1X1ZN48)
  precorrin-2 + NAD(+) = sirohydrochlorin + NADH + 2 H(+) [RHEA:15613]

Pathway: siroheme biosynthesis (porphyrin-containing compound metabolism) in Mycobacterium nonchromogenicum.
